Glycine, serine and threonine metabolism - Thermothelomyces thermophilus
KEGG pathway mtm00260
Organism: Thermothelomyces thermophilus (Eukaryotes > Fungi > Ascomycetes > Sordariomycetes)
Projected from a reference pathway through KEGG orthologs, so not all of it need apply to this organism.
Class: Metabolism > Amino acid metabolism

[Threonine biosynthesis, aspartate => homoserine => threonine (module M00018, complete in this genome)]
Step 1: L-Aspartate => 4-Phospho-L-aspartate. ATP + L-Aspartate <=> ADP + 4-Phospho-L-aspartate (R00480, EC 2.7.2.4). Catalysed by aspartate kinase: MYCTH_2302102.
Step 2: 4-Phospho-L-aspartate => L-Aspartate 4-semialdehyde. L-Aspartate 4-semialdehyde + Orthophosphate + NADP+ <=> 4-Phospho-L-aspartate + NADPH + H+ (R02291, EC 1.2.1.11). Catalysed by aspartate-semialdehyde dehydrogenase: MYCTH_2297460.
Step 3: L-Aspartate 4-semialdehyde <=> L-Homoserine. L-Homoserine + NAD+ <=> L-Aspartate 4-semialdehyde + NADH + H+ (R01773, EC 1.1.1.3). Catalysed by homoserine dehydrogenase: MYCTH_2306475. Alternatively: L-Homoserine + NADP+ <=> L-Aspartate 4-semialdehyde + NADPH + H+ (R01775, EC 1.1.1.3). Catalysed by homoserine dehydrogenase: MYCTH_2306475.
Step 4: L-Homoserine => O-Phospho-L-homoserine. ATP + L-Homoserine <=> ADP + O-Phospho-L-homoserine (R01771, EC 2.7.1.39). Catalysed by homoserine kinase: MYCTH_2314882.
Step 5: O-Phospho-L-homoserine => L-Threonine. O-Phospho-L-homoserine + H2O <=> L-Threonine + Orthophosphate (R01466, EC 4.2.3.1). Catalysed by threonine synthase: MYCTH_2311557.

[Serine biosynthesis, glycerate-3P => serine (module M00020, complete in this genome)]
Step 1: 3-Phospho-D-glycerate <=> 3-Phosphonooxypyruvate. 3-Phospho-D-glycerate + NAD+ <=> 3-Phosphonooxypyruvate + NADH + H+ (R01513, EC 1.1.1.95). Catalysed by D-3-phosphoglycerate dehydrogenase / 2-oxoglutarate reductase: MYCTH_2314616, MYCTH_2306993.
Step 2: 3-Phosphonooxypyruvate <=> O-Phospho-L-serine. O-Phospho-L-serine + 2-Oxoglutarate <=> 3-Phosphonooxypyruvate + L-Glutamate (R04173, EC 2.6.1.52). Catalysed by phosphoserine aminotransferase: MYCTH_2301266.
Step 3: O-Phospho-L-serine => L-Serine. O-Phospho-L-serine + H2O <=> L-Serine + Orthophosphate (R00582, EC 3.1.3.3). Catalysed by phosphoserine phosphatase: MYCTH_2298134.

[Glycine cleavage system (module M00621, complete in this genome)]
Step 1: Glycine + Lipoylprotein <=> [Protein]-S8-aminomethyldihydrolipoyllysine + CO2 (R03425, EC 1.4.4.2). Catalysed by glycine cleavage system P protein (glycine dehydrogenase): MYCTH_2311083.
Step 2: [Protein]-S8-aminomethyldihydrolipoyllysine + Tetrahydrofolate <=> Dihydrolipoylprotein + 5,10-Methylenetetrahydrofolate + Ammonia (R04125, EC 2.1.2.10). Catalysed by glycine cleavage system T protein (aminomethyltransferase): MYCTH_2313750.
Step 3: Dihydrolipoylprotein => Lipoylprotein. Dihydrolipoylprotein + NAD+ <=> Lipoylprotein + NADH + H+ (R03815, EC 1.8.1.4). Catalysed by dihydrolipoyl dehydrogenase: MYCTH_2309210.
Step 4: From the substrate of step 2: Glycine + Tetrahydrofolate => Ammonia + 5,10-Methylenetetrahydrofolate. Glycine + Tetrahydrofolate + NAD+ <=> 5,10-Methylenetetrahydrofolate + Ammonia + CO2 + NADH + H+ (R01221, EC 1.4.1.27). Catalysed by glycine cleavage system P protein (glycine dehydrogenase): MYCTH_2311083; dihydrolipoyl dehydrogenase: MYCTH_2309210; glycine cleavage system T protein (aminomethyltransferase): MYCTH_2313750; glycine cleavage system H protein: MYCTH_2301499.

[Cysteine biosynthesis, homocysteine + serine => cysteine (module M00338, complete in this genome)]
Step 1: L-Serine + L-Homocysteine => L-Cystathionine. L-Serine + L-Homocysteine <=> L-Cystathionine + H2O (R01290, EC 4.2.1.22). Catalysed by cystathionine beta-synthase: MYCTH_2080506.
Step 2: L-Cystathionine <=> L-Cysteine. L-Cystathionine + H2O <=> L-Cysteine + Ammonia + 2-Oxobutanoate (R01001, EC 4.4.1.1). Catalysed by cystathionine gamma-lyase: MYCTH_2296056.

[Betaine degradation, bacteria, betaine => pyruvate (module M00975, partly present)]
Step 1: Betaine => N,N-Dimethylglycine. Reaction R13016. No gene is listed for this step.
Step 2: N,N-Dimethylglycine => Sarcosine. Reaction R01564 or R01565 or R13028. No gene is listed for this step.
Step 3: Sarcosine => Glycine. Sarcosine + H2O + Oxygen <=> Glycine + Formaldehyde + Hydrogen peroxide (R00610, EC 1.5.3.1). Catalysed by sarcosine oxidase / L-pipecolate oxidase: MYCTH_2306866.
Step 4: Glycine <=> L-Serine. 5,10-Methylenetetrahydrofolate + Glycine + H2O <=> Tetrahydrofolate + L-Serine (R00945, EC 2.1.2.1). Catalysed by glycine hydroxymethyltransferase: MYCTH_2067613, MYCTH_2307642.
Step 5: L-Serine => Pyruvate. L-Serine <=> Pyruvate + Ammonia (R00220, EC 4.3.1.17, 4.3.1.19). Catalysed by threonine dehydratase: MYCTH_2309088; L-serine/L-threonine ammonia-lyase: MYCTH_2302253.

[Further reactions]
* L-Threonine <=> Glycine. L-Threonine <=> Glycine + Acetaldehyde (R00751, EC 4.1.2.48). Catalysed by threonine aldolase: MYCTH_2294099.
* Glycine => Glyoxylate. Glycine + H2O + Oxygen <=> Glyoxylate + Ammonia + Hydrogen peroxide (R00366, EC 1.4.3.3). Catalysed by D-amino-acid oxidase: MYCTH_39133, MYCTH_60632, MYCTH_2296164.
* Aminoacetone => Methylglyoxal. Aminoacetone + H2O + Oxygen <=> Methylglyoxal + Ammonia + Hydrogen peroxide (R02529, EC 1.4.3.21). Catalysed by primary-amine oxidase: MYCTH_2308831, MYCTH_2311035.
* Glycine <=> Glyoxylate. Glycine + 2-Oxoglutarate <=> Glyoxylate + L-Glutamate (R00372, EC 2.6.1.44). Catalysed by alanine-glyoxylate transaminase / serine-glyoxylate transaminase / serine-pyruvate transaminase: MYCTH_2311910.
* Glycine => 5-Aminolevulinate. Succinyl-CoA + Glycine <=> 5-Aminolevulinate + CoA + CO2 (R00830, EC 2.3.1.37). Catalysed by 5-aminolevulinate synthase: MYCTH_2304147.
* Glycine <=> L-Allothreonine. L-Allothreonine <=> Glycine + Acetaldehyde (R06171, EC 4.1.2.48). Catalysed by threonine aldolase: MYCTH_2294099.
* L-Allothreonine => L-2-Amino-3-oxobutanoic acid. L-Allothreonine + NADP+ <=> L-2-Amino-3-oxobutanoic acid + NADPH + H+ (R10851, EC 1.1.1.381). Catalysed by 3-hydroxy acid dehydrogenase / malonic semialdehyde reductase: MYCTH_2298745.
* L-Threonine => 2-Oxobutanoate. L-Threonine <=> 2-Oxobutanoate + Ammonia (R00996, EC 4.3.1.19). Catalysed by threonine dehydratase: MYCTH_2309088; L-serine/L-threonine ammonia-lyase: MYCTH_2302253.
* L-Serine <=> Hydroxypyruvate. L-Serine + Pyruvate <=> Hydroxypyruvate + L-Alanine (R00585, EC 2.6.1.51). Catalysed by alanine-glyoxylate transaminase / serine-glyoxylate transaminase / serine-pyruvate transaminase: MYCTH_2311910.
* L-Serine <=> Glycine. L-Serine + Glyoxylate <=> Hydroxypyruvate + Glycine (R00588, EC 2.6.1.45). Catalysed by alanine-glyoxylate transaminase / serine-glyoxylate transaminase / serine-pyruvate transaminase: MYCTH_2311910.
* D-Serine <=> Pyruvate. D-Serine <=> Pyruvate + Ammonia (R00221, EC 4.3.1.18). Catalysed by D-serine ammonia-lyase: MYCTH_2295250.
* L-Serine => L-Cysteine. L-Serine + Hydrogen sulfide <=> L-Cysteine + H2O (R00891, EC 4.2.1.22). Catalysed by cystathionine beta-synthase: MYCTH_2080506.
* L-Serine => Phosphatidylserine. CDP-diacylglycerol + L-Serine <=> CMP + Phosphatidylserine (R01800, EC 2.7.8.8). Catalysed by CDP-diacylglycerol---serine O-phosphatidyltransferase: MYCTH_2309299.
* L-Serine => L-Tryptophan. L-Serine + Indoleglycerol phosphate <=> L-Tryptophan + D-Glyceraldehyde 3-phosphate + H2O (R02722, EC 4.2.1.20). Catalysed by tryptophan synthase: MYCTH_2313212.
* D-Glycerate => 3-Phospho-D-glycerate. ATP + D-Glycerate <=> ADP + 3-Phospho-D-glycerate (R01514, EC 2.7.1.31). Catalysed by D-glycerate 3-kinase: MYCTH_58873.
* 2-Phospho-D-glycerate <=> 3-Phospho-D-glycerate (R01518, EC 5.4.2.12). Catalysed by 2,3-bisphosphoglycerate-independent phosphoglycerate mutase: MYCTH_2315941.

[Modules complete in this genome]
* Serine biosynthesis, glycerate-3P => serine (M00020)
* Cysteine biosynthesis, homocysteine + serine => cysteine (M00338)
* Threonine biosynthesis, aspartate => homoserine => threonine (M00018)
* Glycine cleavage system (M00621)
